Arginine biosynthesis - Acetoanaerobium sticklandii
KEGG pathway cst00220
Organism: Acetoanaerobium sticklandii (Prokaryotes > Bacteria > Clostridia > Acetoanaerobium)
The steps and any description are KEGG's general ones. This genome's genes are matched to them by orthology.
Class: Metabolism > Amino acid metabolism

## Ornithine biosynthesis, glutamate => ornithine (module M00028, complete in this genome)
1. L-Glutamate => N-Acetyl-L-glutamate. Acetyl-CoA + L-Glutamate <=> CoA + N-Acetyl-L-glutamate (R00259, EC 2.3.1.1). Catalysed by glutamate N-acetyltransferase / amino-acid N-acetyltransferase: argJ (CLOST_0138).
2. N-Acetyl-L-glutamate => N-Acetyl-L-glutamate 5-phosphate. ATP + N-Acetyl-L-glutamate <=> ADP + N-Acetyl-L-glutamate 5-phosphate (R02649, EC 2.7.2.8). Catalysed by acetylglutamate kinase: argB (CLOST_0137).
3. N-Acetyl-L-glutamate 5-phosphate => N-Acetyl-L-glutamate 5-semialdehyde. N-Acetyl-L-glutamate 5-semialdehyde + Orthophosphate + NADP+ <=> N-Acetyl-L-glutamate 5-phosphate + NADPH + H+ (R03443, EC 1.2.1.38). Catalysed by N-acetyl-gamma-glutamyl-phosphate reductase: argC (CLOST_0139).
4. N-Acetyl-L-glutamate 5-semialdehyde => N-Acetylornithine. N-Acetylornithine + 2-Oxoglutarate <=> N-Acetyl-L-glutamate 5-semialdehyde + L-Glutamate (R02283, EC 2.6.1.11). Catalysed by acetylornithine/N-succinyldiaminopimelate aminotransferase: astC (CLOST_0136).
5. N-Acetylornithine <=> L-Ornithine. N-Acetylornithine + L-Glutamate <=> L-Ornithine + N-Acetyl-L-glutamate (R02282, EC 2.3.1.35). Catalysed by glutamate N-acetyltransferase / amino-acid N-acetyltransferase: argJ.

## Arginine biosynthesis, ornithine => arginine (module M00844, complete in this genome)
1. Carbamoyl phosphate + L-Ornithine => L-Citrulline. Carbamoyl phosphate + L-Ornithine <=> Orthophosphate + L-Citrulline (R01398, EC 2.1.3.3). Catalysed by ornithine carbamoyltransferase: arcB (CLOST_0927).
2. L-Citrulline + L-Aspartate => N-(L-Arginino)succinate. ATP + L-Citrulline + L-Aspartate <=> AMP + Diphosphate + N-(L-Arginino)succinate (R01954, EC 6.3.4.5). Catalysed by argininosuccinate synthase: argG (CLOST_0141).
3. N-(L-Arginino)succinate => L-Arginine + Fumarate. N-(L-Arginino)succinate <=> Fumarate + L-Arginine (R01086, EC 4.3.2.1). Catalysed by argininosuccinate lyase: argH (CLOST_0140).

## Ornithine-ammonia cycle (module M00978, partly present)
1. Ammonia => L-Glutamine. ATP + L-Glutamate + Ammonia <=> ADP + Orthophosphate + L-Glutamine (R00253, EC 6.3.1.2). Catalysed by glutamine synthetase: CLOST_1234.
2. L-Glutamine => Carbamoyl phosphate. 2 ATP + L-Glutamine + HCO3- + H2O <=> 2 ADP + Orthophosphate + L-Glutamate + Carbamoyl phosphate (R00575, EC 6.3.5.5). Catalysed by carbamoyl-phosphate synthase large subunit: carB (CLOST_2429); carbamoyl-phosphate synthase small subunit: carA (CLOST_2428).
3. Carbamoyl phosphate => L-Citrulline. Reaction R01398 (arcB), as in step 1 of module M00844.
4. L-Citrulline => N-(L-Arginino)succinate. Reaction R01954 (argG), as in step 2 of module M00844.
5. N-(L-Arginino)succinate => L-Arginine. Reaction R01086 (argH), as in step 3 of module M00844.
6. L-Arginine => CO2 + Ammonia. Reaction R13308. No gene is listed for this step.

## Further reactions
  Ammonia <=> Carbamoyl phosphate. ATP + Ammonia + HCO3- <=> ADP + Carbamoyl phosphate + H2O (R00150, EC 2.7.2.2). Catalysed by carbamate kinase: arcC (CLOST_0928).
  L-Glutamate <=> Ammonia. L-Glutamate + NADP+ + H2O <=> 2-Oxoglutarate + Ammonia + NADPH + H+ (R00248, EC 1.4.1.4). Catalysed by glutamate dehydrogenase (NADP+): gdhA (CLOST_2293).
  L-Arginine <=> L-Citrulline. L-Arginine + H2O <=> L-Citrulline + Ammonia (R00552, EC 3.5.3.6). Catalysed by arginine deiminase: arcA (CLOST_0926).
  L-Glutamine => Ammonia. L-Glutamine + H2O <=> L-Glutamate + Ammonia (R00256, EC 3.5.1.2, 6.3.5.5). Catalysed by glutaminase: glsA (CLOST_1823); carbamoyl-phosphate synthase large subunit: carB; carbamoyl-phosphate synthase small subunit: carA.
  2-Oxoglutarate => L-Glutamate. L-Aspartate + 2-Oxoglutarate <=> Oxaloacetate + L-Glutamate (R00355, EC 2.6.1.1). Catalysed by aspartate aminotransferase: CLOST_0954, CLOST_1222, CLOST_1239; aspartate aminotransferase: yhdR (CLOST_0430).

## Compounds on the reference map, across all species
CO2; Ammonia; L-Glutamate; 2-Oxoglutarate; L-Aspartate; L-Arginine; L-Glutamine; L-Ornithine; Urea; Fumarate; Carbamoyl phosphate; HCO3-; L-Citrulline; N-Acetylornithine; N-Acetyl-L-glutamate; Urea-1-carboxylate; N-Acetyl-L-glutamate 5-semialdehyde; N-(L-Arginino)succinate; N-Acetyl-L-glutamate 5-phosphate; N-Acetyl-L-citrulline; LysW-L-glutamate; LysW-L-glutamyl 5-phosphate; LysW-L-glutamate 5-semialdehyde; LysW-L-ornithine

## Modules complete in this genome
  Ornithine biosynthesis, glutamate => ornithine (M00028)
  Arginine biosynthesis, ornithine => arginine (M00844)

## Related pathways
  Citrate cycle (TCA cycle); Pyrimidine metabolism; Alanine, aspartate and glutamate metabolism; Arginine and proline metabolism; D-Amino acid metabolism; Nitrogen metabolism
